One subsystem of EMBL GEMs Vitreoscilla stercoraria DSM 513, a genome-scale metabolic model of Vitreoscilla stercoraria DSM 513: 16 reactions and 12 genes.
The model file names no subsystems; reactions are grouped by the subsystem or pathway that their identifiers have in BiGG, VMH, KEGG or MetaCyc, so a group may be only a fragment of its pathway.

reaction | equation | compartment | EC | gene rule | PMID
3-hydroxyisobutyryl-CoA hydrolase | H2O + (S)-3-Hydroxyisobutyryl-CoA -> CoA + H+ + 3-Hydroxy-2-methylpropanoate | cytosol | 3.1.2.4 | - | -
3-hydroxyisobutyrate dehydrogenase | NAD+ + 3-Hydroxy-2-methylpropanoate -> H+ + NADH + (S)-Methylmalonate semialdehyde | cytosol | 1.1.1.35 | - | -
Acetolactate synthase | H+ + 2 Pyruvate -> (S)-2-Acetolactate + CO2 | cytosol | 2.2.1.6 | WP_019958484.1 and WP_026353570.1 | -
Ketol-acid reductoisomerase (2,3-dihydroxy-3-methylbutanoate) | (R)-2,3-Dihydroxy-3-methylbutanoate + NADP+ <-> (S)-2-Acetolactate + H+ + NADPH | cytosol | 1.1.1.86 | WP_019958486.1 | -
Acyl CoA dehydrogenase  isobutyryl CoA | O2 + 2 Isobutyryl-CoA -> 2 H2O + 2 2-Methylprop-2-enoyl-CoA | cytosol | 1.3.99.2 | - | -
Dihydroxy-acid dehydratase (2,3-dihydroxy-3-methylbutanoate) | (R)-2,3-Dihydroxy-3-methylbutanoate -> 3-Methyl-2-oxobutanoate + H2O | cytosol | 4.2.1.9 | WP_019958083.1 or WP_019958704.1 | -
2-isopropylmalate synthase | 3-Methyl-2-oxobutanoate + Acetyl-CoA + H2O -> 3-Carboxy-3-hydroxy-4-methylpentanoate + CoA + H+ | cytosol | 2.3.3.13 | WP_019958274.1 or WP_019959538.1 | -
2-isopropylmalate hydratase | 2-Isopropylmaleate + H2O <-> 3-Carboxy-3-hydroxy-4-methylpentanoate | cytosol | 4.2.1.33 | WP_019958853.1 and WP_019958855.1 | -
3-isopropylmalate dehydrogenase | 3-Carboxy-2-hydroxy-4-methylpentanoate + NAD+ -> 3-Carboxy-4-methyl-2-oxopentanoate + H+ + NADH | cytosol | 1.1.1.85 | WP_026353625.1 | -
2-Oxo-4-methyl-3-carboxypentanoate decarboxylation | 3-Carboxy-4-methyl-2-oxopentanoate + H+ -> 4-Methyl-2-oxopentanoate + CO2 | cytosol | 1.1.1.85 | none (spontaneous) | -
Leucine transaminase (irreversible) | 4-Methyl-2-oxopentanoate + L-Glutamate -> 2-Oxoglutarate + L-Leucine | cytosol | 2.6.1.67 | WP_019958104.1 | -
3-isopropylmalate dehydratase | 3-Carboxy-2-hydroxy-4-methylpentanoate <-> 2-Isopropylmaleate + H2O | cytosol | 4.2.1.33 | WP_019958853.1 and WP_019958855.1 | -
L-threonine deaminase | L-Threonine -> 2-Oxobutanoate + Ammonium | cytosol | 4.3.1.19 | WP_019957711.1 | -
2-aceto-2-hydroxybutanoate synthase | 2-Oxobutanoate + H+ + Pyruvate -> (S)-2-Aceto-2-hydroxybutanoate + CO2 | cytosol | 2.2.1.6 | WP_019958484.1 and WP_026353570.1 | -
Ketol-acid reductoisomerase (2-Acetolactate) | (S)-2-Aceto-2-hydroxybutanoate + H+ + NADPH <-> (R)-2,3-Dihydroxy-3-methylpentanoate + NADP+ | cytosol | 1.1.1.86 | WP_019958486.1 | -
Dihydroxy-acid dehydratase (2,3-dihydroxy-3-methylpentanoate) | (R)-2,3-Dihydroxy-3-methylpentanoate -> (S)-3-Methyl-2-oxopentanoate + H2O | cytosol | 4.2.1.9 | WP_019958083.1 or WP_019958704.1 | -

Genes: WP_019958484.1, WP_026353570.1, WP_019958083.1, WP_019958704.1, WP_026353625.1, WP_019958853.1, WP_019958855.1, WP_019958274.1, WP_019959538.1, WP_019958486.1, WP_019958104.1, WP_019957711.1

Subsystem: Valine, leucine, and isoleucine metabolism